Amino acid metabolism > biosynthesis > serine family > cysteine
Amborella trichopoda, MapMan bin assignment (PLAZA 5.0)

Identifier: 4.1.4.2
Parent bin: Amino acid metabolism > biosynthesis > serine family
Child terms with annotated genes: Amino acid metabolism > biosynthesis > serine family > cysteine > serine O-acetyltransferase (SAT) (3); Amino acid metabolism > biosynthesis > serine family > cysteine > O-acetylserine sulfydrylase (OASS) (2)

Amino acid metabolism > biosynthesis > serine family > cysteine > serine O-acetyltransferase (SAT) (3):
ATR0624G017, ATR0652G003, ATR0661G415

Amino acid metabolism > biosynthesis > serine family > cysteine > O-acetylserine sulfydrylase (OASS) (2):
ATR0697G170, ATR0743G219
